Cutin, suberine and wax biosynthesis - Mycolicibacter hiberniae
KEGG pathway mhib00073
Organism: Mycolicibacter hiberniae (Prokaryotes > Bacteria > Actinomycetota > Mycolicibacter)
Genes are placed on KEGG's reference pathway by orthology. The organism may not use every step.
Class: Metabolism > Lipid metabolism

[Reactions]
  Long-chain acyl-CoA + Primary alcohol => Wax ester. Long-chain acyl-CoA + Long-chain alcohol <=> CoA + Wax ester (R13459, EC 2.3.1.75). Catalysed by wax synthase / diacylglycerol O-acyltransferase: MHIB_08760, MHIB_19440, MHIB_24230, MHIB_30450, MHIB_33220, MHIB_37510, MHIB_40020.
  Long-chain acyl-CoA => Long-chain alcohol. Long-chain acyl-CoA + 2 NADPH + 2 H+ <=> Long-chain alcohol + 2 NADP+ + CoA (R10104, EC 1.2.1.84). Catalysed by alcohol-forming fatty acyl-CoA reductase: MHIB_26230.
